Organism: Falco tinnunculus. Proteins placed by automatic annotation (unreviewed entries).

Member: palmitoyl-CoA hydrolase (EC 3.1.2.2). Genes: ENSFTIG00000015661.1 (A0A8C4V9T0)
  hexadecanoyl-CoA + H2O = hexadecanoate + CoA + H(+) [RHEA:16645]
  tetradecanoyl-CoA + H2O = tetradecanoate + CoA + H(+) [RHEA:40119]
  dodecanoyl-CoA + H2O = dodecanoate + CoA + H(+) [RHEA:30135]
  butanoyl-CoA + H2O = butanoate + CoA + H(+) [RHEA:40111]
Member: acetyl-CoA hydrolase (EC 3.1.2.1). Genes: ENSFTIG00000014066.1 (A0A8C4V496)
  butanoyl-CoA + H2O = butanoate + CoA + H(+) [RHEA:40111]
  acetyl-CoA + H2O = acetate + CoA + H(+) [RHEA:20289]
  hexanoyl-CoA + H2O = hexanoate + CoA + H(+) [RHEA:40115]
Other members. Genes: ENSFTIG00000003181.1 (A0A8C4U144)

Pathway: fatty acid metabolism (lipid metabolism) in Falco tinnunculus.
